Menaquinone biosynthesis in Frankia canadensis

Class: Quinol/quinone metabolism. Proteins placed by automatic annotation (unreviewed entries).

Member: futalosine hydrolase (EC 3.2.2.26). Genes: mqnB (FRACA_700019, A0A2I2L0L9)
  futalosine + H2O = dehypoxanthine futalosine + hypoxanthine [RHEA:25904]
Member: 1,4-dihydroxy-2-naphthoyl-CoA synthase (EC 4.1.3.36). Genes: menB (FRACA_20102, A0A2I2KPZ9)
  2-succinylbenzoyl-CoA + H(+) = 1,4-dihydroxy-2-naphthoyl-CoA + H2O [RHEA:26562]
Member: aminodeoxyfutalosine synthase (EC 2.5.1.120). Genes: mqnE (FRACA_4760002, A0A2I2KXW7)
  3-[(1-carboxyvinyl)-oxy]benzoate + S-adenosyl-L-methionine + H2O = 6-amino-6-deoxyfutalosine + hydrogencarbonate + L-methionine + H(+) [RHEA:33075]
Member: cyclic dehypoxanthinyl futalosine synthase (EC 1.21.98.1). Genes: mqnC (FRACA_2790003, A0A2I2KSY2)
  dehypoxanthine futalosine + S-adenosyl-L-methionine = cyclic dehypoxanthinylfutalosinate + 5'-deoxyadenosine + L-methionine + H(+) [RHEA:33083]
Member: 5,8-dihydroxy-2-naphthoate synthase (EC 4.1.99.29). Genes: mqnD (FRACA_700020, A0A2I2L0R2)
  cyclic dehypoxanthinylfutalosinate = 1,4-dihydroxy-6-naphthoate + dihydroxyacetone [RHEA:33087]
Member: chorismate dehydratase (EC 4.2.1.151). Genes: mqnA (FRACA_2660003, A0A2I2KSL5)
  chorismate = 3-[(1-carboxyvinyl)-oxy]benzoate + H2O [RHEA:40051]
